A KEGG organism pathway
Organism: Phaeobacter gallaeciensis DSM 26640 (Prokaryotes > Bacteria > Alphaproteobacteria > Phaeobacter)
Projected from a reference pathway through KEGG orthologs, so not all of it need apply to this organism.

[Reaction sequence 1]
1) Uracil <=> 5,6-Dihydrouracil. 5,6-Dihydrouracil + NAD+ <=> Uracil + NADH + H+ (R00977, EC 1.3.1.1). Catalysed by dihydropyrimidine dehydrogenase (NAD+) subunit PreT: Gal_02123; dihydropyrimidine dehydrogenase (NAD+) subunit PreA: Gal_02122.
2) 5,6-Dihydrouracil <=> 3-Ureidopropionate. 5,6-Dihydrouracil + H2O <=> 3-Ureidopropionate (R02269, EC 3.5.2.2). Catalysed by dihydropyrimidinase: Gal_02119.
3) 3-Ureidopropionate <=> beta-Alanine. 3-Ureidopropionate + H2O <=> beta-Alanine + CO2 + Ammonia (R00905, EC 3.5.1.6). Catalysed by beta-ureidopropionase / N-carbamoyl-L-amino-acid hydrolase: Gal_02120.
4) New starting compound: Thymine => (R)-5,6-Dihydrothymine. (R)-5,6-Dihydrothymine + NAD+ <=> Thymine + NADH + H+ (R11026, EC 1.3.1.1). Catalysed by dihydropyrimidine dehydrogenase (NAD+) subunit PreT: Gal_02123; dihydropyrimidine dehydrogenase (NAD+) subunit PreA: Gal_02122.
5) (R)-5,6-Dihydrothymine => (R)-3-Ureidoisobutyrate. (R)-5,6-Dihydrothymine + H2O <=> (R)-3-Ureidoisobutyrate (R03055, EC 3.5.2.2). Catalysed by dihydropyrimidinase: Gal_02119.
6) (R)-3-Ureidoisobutyrate => (R)-3-Amino-2-methylpropanoate. (R)-3-Ureidoisobutyrate + H2O <=> (R)-3-Amino-2-methylpropanoate + CO2 + Ammonia (R04666, EC 3.5.1.6). Catalysed by beta-ureidopropionase / N-carbamoyl-L-amino-acid hydrolase: Gal_02120.

[Further reactions]
* Propenoyl-CoA <=> 3-Hydroxypropionyl-CoA. 3-Hydroxypropionyl-CoA <=> Propenoyl-CoA + H2O (R03045, EC 4.2.1.17). Catalysed by 3-hydroxyacyl-CoA dehydrogenase / enoyl-CoA hydratase / 3-hydroxybutyryl-CoA epimerase: Gal_02203.
* 3-Oxopropanoate => Acetyl-CoA. 3-Oxopropanoate + CoA + NAD+ <=> Acetyl-CoA + CO2 + NADH + H+ (R00705, EC 1.2.1.18, 1.2.1.27). Catalysed by malonate-semialdehyde dehydrogenase (acetylating) / methylmalonate-semialdehyde dehydrogenase: Gal_01594.
* 3-Oxopropanoate => Acetyl-CoA. 3-Oxopropanoate + CoA + NADP+ <=> Acetyl-CoA + CO2 + NADPH + H+ (R00706, EC 1.2.1.18). Catalysed by malonate-semialdehyde dehydrogenase (acetylating) / methylmalonate-semialdehyde dehydrogenase: Gal_01594.
* beta-Alanine => Pantothenate. ATP + (R)-Pantoate + beta-Alanine <=> AMP + Diphosphate + Pantothenate (R02473, EC 6.3.2.1). Catalysed by pantoate--beta-alanine ligase: Gal_00044.
* 3-Aminopropanal => beta-Alanine. 3-Aminopropanal + NAD+ + H2O <=> beta-Alanine + NADH + H+ (R00904, EC 1.2.1.3). Catalysed by aldehyde dehydrogenase (NAD+): Gal_00036, Gal_03746, Gal_04271, Gal_03362, Gal_03341, Gal_03874.
* 4-Aminobutyraldehyde => 4-Aminobutanoate. 4-Aminobutyraldehyde + NAD+ + H2O <=> 4-Aminobutanoate + NADH + H+ (R02549, EC 1.2.1.3). Catalysed by aldehyde dehydrogenase (NAD+): Gal_00036, Gal_03746, Gal_04271, Gal_03362, Gal_03341, Gal_03874.

Name of this pathway: beta-Alanine metabolism - Phaeobacter gallaeciensis DSM 26640
KEGG pathway pgd00410
Class: Metabolism > Metabolism of other amino acids

[Modules complete in this genome]
* Pyrimidine degradation, uracil => beta-alanine, thymine => 3-aminoisobutanoate (M00046)
